Organism: Salvia bowleyana
Source: MapMan bin assignment (PLAZA 5.0)

Genes assigned to this bin (1):
- SalBow2G1753

MapMan bin: RNA processing > mRNA silencing > miRNA pathway > DCL1-HYL1 miRNA biogenesis complex > component TOUGH
Identifier: 16.9.2.1.4
Parent bin: RNA processing > mRNA silencing > miRNA pathway > DCL1-HYL1 miRNA biogenesis complex
